External stimuli response > light
Cucumis sativus, MapMan bin assignment (MapMan store resource 536)

Identifier: 26.1
Parent bin: External stimuli response
Child terms with annotated genes: External stimuli response > light > red/far red light (21); External stimuli response > light > UV-A/blue light (34); External stimuli response > light > UV-B light (4)

External stimuli response > light > red/far red light (21):
- csav3_1g032360
- csav3_1g032770
- csav3_1g045940
- csav3_2g007370
- csav3_3g015190
- csav3_3g028610
- csav3_3g034800
- csav3_3g050030
- csav3_4g000750
- csav3_4g007310
- csav3_4g007320
- csav3_4g025130
- csav3_4g032110
- csav3_5g002160
- csav3_5g024840
- csav3_6g015450
- csav3_6g016480
- csav3_6g036060
- csav3_6g036100
- csav3_7g002530
- csav3_7g025510

External stimuli response > light > UV-A/blue light (34):
- csav3_1g000190
- csav3_1g003910
- csav3_1g005380
- csav3_1g006650
- csav3_1g009880
- csav3_2g008460
- csav3_2g010730
- csav3_2g014750
- csav3_2g025890
- csav3_3g012420
- csav3_3g015900
- csav3_3g020750
- csav3_3g037250
- csav3_3g039100
- csav3_3g039500
- csav3_3g046930
- csav3_3g047490
- csav3_4g007290
- csav3_4g035310
- csav3_5g014370
- csav3_5g018750
- csav3_5g032360
- csav3_5g032620
- csav3_5g033600
- csav3_6g005020
- csav3_6g009940
- csav3_6g014970
- csav3_6g021920
- csav3_6g036080
- csav3_6g040680
- csav3_7g000080
- csav3_7g002270
- csav3_7g024490
- csav3_7g026520

External stimuli response > light > UV-B light (4):
csav3_3g050020, csav3_3g046530, csav3_4g030770, csav3_2g031960
